Protoporphyrin-IX biosynthesis in Phreatobacter cathodiphilus

Class: Porphyrin-containing compound metabolism. Proteins placed by automatic annotation (unreviewed entries).

Sub-pathway: 5-aminolevulinate from glycine
Step 1 of 1: 5-aminolevulinate synthase (EC 2.3.1.37). Genes: hemA (C6569_19205, A0A2S0NGF4)
  succinyl-CoA + glycine + H(+) = 5-aminolevulinate + CO2 + CoA [RHEA:12921]

Sub-pathway: coproporphyrinogen-III from 5-aminolevulinate
Step 1 of 4: porphobilinogen synthase (EC 4.2.1.24). Genes: C6569_04105 (A0A2S0N863)
  2 5-aminolevulinate = porphobilinogen + 2 H2O + H(+) [RHEA:24064]
Step 2 of 4: hydroxymethylbilane synthase (EC 2.5.1.61). Genes: hemC (C6569_17720, A0A2S0NF26)
  4 porphobilinogen + H2O = hydroxymethylbilane + 4 NH4(+) [RHEA:13185]
Step 4 of 4: uroporphyrinogen decarboxylase (EC 4.1.1.37). Genes: hemE (C6569_18040, A0A2S0NF68)
  uroporphyrinogen III + 4 H(+) = coproporphyrinogen III + 4 CO2 [RHEA:19865]

Sub-pathway: protoporphyrinogen-IX from coproporphyrinogen-III (AdoMet route)
Step 1 of 1: coproporphyrinogen dehydrogenase (EC 1.3.98.3). Genes: hemN (C6569_13365, A0A2S0NHM6)
  coproporphyrinogen III + 2 S-adenosyl-L-methionine = protoporphyrinogen IX + 2 5'-deoxyadenosine + 2 L-methionine + 2 CO2 [RHEA:15425]

Sub-pathway: protoporphyrinogen-IX from coproporphyrinogen-III (O2 route)
Step 1 of 1: coproporphyrinogen oxidase (EC 1.3.3.3). Genes: hemF (C6569_01965, A0A2S0N6Z1)
  coproporphyrinogen III + O2 + 2 H(+) = protoporphyrinogen IX + 2 CO2 + 2 H2O [RHEA:18257]

Sub-pathway: protoporphyrin-IX from protoporphyrinogen-IX
Step 1 of 1. Genes: C6569_02945 (A0A2S0N7G6), hemJ (C6569_18035, A0A2S0NF52)
  protoporphyrinogen IX + 3 A = protoporphyrin IX + 3 AH2 [RHEA:62000]
